Phototransduction - Vidua chalybeata (village indigobird)
KEGG pathway vcha04744
Organism: Vidua chalybeata (village indigobird) (Eukaryotes > Animals > Birds > Passeriformes)
The steps and any description are KEGG's general ones. This genome's genes are matched to them by orthology.
Only part of this genome's gene assignments is listed here.
Class: Organismal Systems > Sensory system

Interactions and regulation (reference wiring, genes placed by orthology)
Calcium cation binds GUCA1C group (GUCA1C, GUCA1B, GUCA1A, 128788400 [GUCA1]).
Calcium cation binds CALM2 group (CALM2, CALM1, CALML4, 128788272 [CALM]).
CALM2 group inhibits CNGA1.
3',5'-Cyclic GMP binds CNGA1.
GRK7 inhibits RHO/128799343 [RHO] by phosphorylation.
RHO/128799343 [RHO] activates GNB1.
GNB1 activates PDE6B/PDE6G.
SAG inhibits RHO/128799343 [RHO].
RGS9 inhibits GNB1.
Magnesium cation binds GUCA1C group.
RHO/128799343 [RHO] binds 11-cis-Retinal.
Retinal binds RHO/128799343 [RHO].
3',5'-Cyclic GMP dissociates from CNGA1.

Genes
GRK7 (128792787): rhodopsin kinase [K00909; EC 2.7.11.14]
CALM2 (128785013): calmodulin [K02183]
128788272: calmodulin [K02183]
CALM1 (128789424): calmodulin [K02183]
CALML4 (128794928): calmodulin [K02183]
RHO (128794040): rhodopsin [K04250]
128799343: rhodopsin [K04250]
GNB1 (128798834): guanine nucleotide-binding protein G(I)/G(S)/G(T) subunit beta-1 [K04536]
CNGA1 (128787264): cyclic nucleotide gated channel alpha 1 [K04948]
GUCA1C (128784089): guanylate cyclase activator 1 [K08328]
128788400: guanylate cyclase activator 1 [K08328]
GUCA1B (128799536): guanylate cyclase activator 1 [K08328]
GUCA1A (128799540): guanylate cyclase activator 1 [K08328]
SLC24A1 (128794469): solute carrier family 24 (sodium/potassium/calcium exchanger), member 1 [K13749]
PDE6B (128802394): rod cGMP-specific 3',5'-cyclic phosphodiesterase subunit beta [K13756; EC 3.1.4.35]
PDE6G (128797782): retinal rod rhodopsin-sensitive cGMP 3',5'-cyclic phosphodiesterase subunit gamma [K13759]
RGS9 (128797577): regulator of G-protein signaling 9 [K13765]
SAG (128793097): S-arrestin [K19627]
